Thiamine metabolism - Serratia liquefaciens
KEGG pathway slq00730
Organism: Serratia liquefaciens (Prokaryotes > Bacteria > Enterobacteria > Serratia)
Derived from the reference map by orthology, which does not show that the pathway is active here.
Only part of this genome's gene assignments is listed here.
Class: Metabolism > Metabolism of cofactors and vitamins

Thiamine biosynthesis, prokaryotes, AIR (+ DXP/tyrosine) => TMP/TPP (module M00127, complete in this genome)
1) Sulfur-carrier protein => Adenylyl-[sulfur-carrier protein]. Sulfur-carrier protein + ATP <=> Adenylyl-[sulfur-carrier protein] + Diphosphate (R07459, EC 2.7.7.73). Catalysed by sulfur carrier protein ThiS adenylyltransferase: M495_25105.
2) Adenylyl-[sulfur-carrier protein] => Thiocarboxy-[sulfur-carrier protein]. [Enzyme]-S-sulfanylcysteine + Adenylyl-[sulfur-carrier protein] + Reduced acceptor <=> AMP + Thiocarboxy-[sulfur-carrier protein] + [Enzyme]-cysteine + Acceptor (R07461, EC 2.8.1.4). Catalysed by tRNA uracil 4-sulfurtransferase: M495_04630.
3) New starting compound: L-Tyrosine => Iminoglycine. L-Tyrosine + S-Adenosyl-L-methionine + Reduced acceptor <=> Iminoglycine + 4-Cresol + 5'-Deoxyadenosine + L-Methionine + Acceptor (R10246, EC 4.1.99.19). Catalysed by 2-iminoacetate synthase: thiH (M495_25120).
4) 1-Deoxy-D-xylulose 5-phosphate + Iminoglycine + Thiocarboxy-[sulfur-carrier protein] => 2-[(2R,5Z)-2-Carboxy-4-methylthiazol-5(2H)-ylidene]ethyl phosphate. 1-Deoxy-D-xylulose 5-phosphate + Iminoglycine + Thiocarboxy-[sulfur-carrier protein] <=> 2-[(2R,5Z)-2-Carboxy-4-methylthiazol-5(2H)-ylidene]ethyl phosphate + Sulfur-carrier protein + 2 H2O (R10247, EC 2.8.1.10). Catalysed by thiazole synthase: M495_25115.
5) 2-[(2R,5Z)-2-Carboxy-4-methylthiazol-5(2H)-ylidene]ethyl phosphate => 2-(2-Carboxy-4-methylthiazol-5-yl)ethyl phosphate. Reaction R09977.
6) New starting compound: Aminoimidazole ribotide => 4-Amino-2-methyl-5-(phosphooxymethyl)pyrimidine. Aminoimidazole ribotide + S-Adenosyl-L-methionine <=> 4-Amino-2-methyl-5-(phosphooxymethyl)pyrimidine + 5'-Deoxyadenosine + L-Methionine + Formate + CO (R03472, EC 4.1.99.17). Catalysed by phosphomethylpyrimidine synthase: M495_25095.
7) 4-Amino-2-methyl-5-(phosphooxymethyl)pyrimidine => 4-Amino-5-hydroxymethyl-2-methylpyrimidine diphosphate. ATP + 4-Amino-2-methyl-5-(phosphooxymethyl)pyrimidine <=> ADP + 4-Amino-5-hydroxymethyl-2-methylpyrimidine diphosphate (R04509, EC 2.7.4.7). Catalysed by hydroxymethylpyrimidine/phosphomethylpyrimidine kinase: M495_18415.
8) 4-Amino-5-hydroxymethyl-2-methylpyrimidine diphosphate + 2-(2-Carboxy-4-methylthiazol-5-yl)ethyl phosphate => Thiamin monophosphate. 4-Amino-5-hydroxymethyl-2-methylpyrimidine diphosphate + 2-(2-Carboxy-4-methylthiazol-5-yl)ethyl phosphate <=> Thiamin monophosphate + Diphosphate + CO2 (R10712, EC 2.5.1.3). Catalysed by thiamine-phosphate pyrophosphorylase: M495_25100.
9) Thiamin monophosphate => Thiamin diphosphate. ATP + Thiamin monophosphate <=> ADP + Thiamin diphosphate (R00617, EC 2.7.4.16). Catalysed by thiamine-monophosphate kinase: M495_04600.

Thiamine salvage pathway, HMP/HET => TMP (module M00899, complete in this genome)
1) 5-(2-Hydroxyethyl)-4-methylthiazole => 4-Methyl-5-(2-phosphooxyethyl)thiazole. ATP + 5-(2-Hydroxyethyl)-4-methylthiazole <=> ADP + 4-Methyl-5-(2-phosphooxyethyl)thiazole (R04448, EC 2.7.1.50). Catalysed by hydroxyethylthiazole kinase: M495_18420.
2) New starting compound: 4-Amino-5-hydroxymethyl-2-methylpyrimidine => 4-Amino-2-methyl-5-(phosphooxymethyl)pyrimidine. ATP + 4-Amino-5-hydroxymethyl-2-methylpyrimidine <=> ADP + 4-Amino-2-methyl-5-(phosphooxymethyl)pyrimidine (R03471, EC 2.7.1.49). Catalysed by hydroxymethylpyrimidine/phosphomethylpyrimidine kinase: M495_18415.
3) 4-Amino-2-methyl-5-(phosphooxymethyl)pyrimidine => 4-Amino-5-hydroxymethyl-2-methylpyrimidine diphosphate. Reaction R04509 (M495_18415), as in step 7 of module M00127.
4) 4-Amino-5-hydroxymethyl-2-methylpyrimidine diphosphate + 4-Methyl-5-(2-phosphooxyethyl)thiazole => Thiamin monophosphate. 4-Amino-5-hydroxymethyl-2-methylpyrimidine diphosphate + 4-Methyl-5-(2-phosphooxyethyl)thiazole <=> Diphosphate + Thiamin monophosphate (R03223, EC 2.5.1.3). Catalysed by thiamine-phosphate pyrophosphorylase: M495_25100.

Further reactions
- Thiamin monophosphate => Thiamine. Thiamin monophosphate + H2O <=> Thiamine + Orthophosphate (R02135, EC 3.1.3.1, 3.1.3.100). Catalysed by alkaline phosphatase: M495_07200; ribosome biogenesis GTPase / thiamine phosphate phosphatase: M495_01425.
- Thiamin diphosphate => Thiamin monophosphate. Thiamin diphosphate + H2O <=> Thiamin monophosphate + Orthophosphate (R00615, EC 3.6.1.-). Catalysed by ribosome biogenesis GTPase / thiamine phosphate phosphatase: M495_01425.
- Thiamin diphosphate => Thiamin triphosphate. Thiamin diphosphate + ADP <=> Thiamin triphosphate + AMP (R11319, EC 2.7.4.3). Catalysed by adenylate kinase: adk (M495_04940).
- Thiamine => 4-Amino-5-hydroxymethyl-2-methylpyrimidine + 5-(2-Hydroxyethyl)-4-methylthiazole. Thiamine + H2O <=> 4-Amino-5-hydroxymethyl-2-methylpyrimidine + 5-(2-Hydroxyethyl)-4-methylthiazole + H+ (R02133, EC 3.5.99.2). Catalysed by thiaminase (transcriptional activator TenA): M495_16025.
- Thiamine => Thiamin monophosphate. ATP + Thiamine <=> ADP + Thiamin monophosphate (R02134, EC 2.7.1.89). Catalysed by thiamine kinase: M495_09280.
- 4-Amino-5-aminomethyl-2-methylpyrimidine => 4-Amino-5-hydroxymethyl-2-methylpyrimidine. 4-Amino-5-aminomethyl-2-methylpyrimidine + H2O <=> 4-Amino-5-hydroxymethyl-2-methylpyrimidine + Ammonia (R09993, EC 3.5.99.2). Catalysed by thiaminase (transcriptional activator TenA): M495_16025.
- D-Glyceraldehyde 3-phosphate + Pyruvate => 1-Deoxy-D-xylulose 5-phosphate. Pyruvate + D-Glyceraldehyde 3-phosphate <=> 1-Deoxy-D-xylulose 5-phosphate + CO2 (R05636, EC 2.2.1.7). Catalysed by 1-deoxy-D-xylulose-5-phosphate synthase: M495_04615.
- [Enzyme]-cysteine + L-Cysteine => [Enzyme]-S-sulfanylcysteine. [Enzyme]-cysteine + L-Cysteine <=> [Enzyme]-S-sulfanylcysteine + L-Alanine (R07460, EC 2.8.1.7). Catalysed by cysteine desulfurase: M495_18675.

Modules complete in this genome
- Thiamine biosynthesis, prokaryotes, AIR (+ DXP/tyrosine) => TMP/TPP (M00127)
- Thiamine salvage pathway, HMP/HET => TMP (M00899)
